Organism: Archaeoglobus profundus DSM 5631. Proteins placed by automatic annotation (unreviewed entries).

Sub-pathway: (S)-dihydroorotate from bicarbonate
Step 1 of 3: carbamoyl-phosphate synthase (glutamine-hydrolyzing) (EC 6.3.5.5); glutaminase (EC 3.5.1.2). Genes: carA (Arcpr_0661, D2RHF1)
  hydrogencarbonate + L-glutamine + 2 ATP + H2O = carbamoyl phosphate + L-glutamate + 2 ADP + phosphate + 2 H(+) [RHEA:18633]
  L-glutamine + H2O = L-glutamate + NH4(+) [RHEA:15889]
Step 1 of 3: carbamoyl-phosphate synthase (glutamine-hydrolyzing) (EC 6.3.5.5); carbamoyl-phosphate synthase (ammonia) (EC 6.3.4.16). Genes: carB (Arcpr_0660, D2RHF0)
  hydrogencarbonate + L-glutamine + 2 ATP + H2O = carbamoyl phosphate + L-glutamate + 2 ADP + phosphate + 2 H(+) [RHEA:18633]
  hydrogencarbonate + NH4(+) + 2 ATP = carbamoyl phosphate + 2 ADP + phosphate + 2 H(+) [RHEA:18029]
Step 2 of 3: aspartate carbamoyltransferase (EC 2.1.3.2). Genes: pyrB (Arcpr_1118, D2RDI2)
  carbamoyl phosphate + L-aspartate = N-carbamoyl-L-aspartate + phosphate + H(+) [RHEA:20013]

Sub-pathway: UMP from orotate
Step 1 of 2: orotate phosphoribosyltransferase (EC 2.4.2.10). Genes: pyrE (Arcpr_0134, D2RFY1)
  orotidine 5'-phosphate + diphosphate = orotate + 5-phospho-alpha-D-ribose 1-diphosphate [RHEA:10380]
Step 2 of 2: orotidine-5'-phosphate decarboxylase (EC 4.1.1.23). Genes: pyrF (Arcpr_0745, D2RHN4)
  orotidine 5'-phosphate + H(+) = UMP + CO2 [RHEA:11596]

Not placed at a step:
Member. Genes: pyrD (Arcpr_0420, D2RGR3)
  (S)-dihydroorotate + A = orotate + AH2 [RHEA:18073]

Pathway: UMP biosynthesis via de novo pathway (pyrimidine metabolism) in Archaeoglobus profundus DSM 5631.
